Organism: Oryza sativa Japonica Group
Source: MapMan bin assignment (MapMan store resource 541)

Genes assigned to this bin (3):
- LOC4332101 (MA3 DOMAIN-CONTAINING TRANSLATION REGULATORY FACTOR 2)
- LOC4336196 (MA3 DOMAIN-CONTAINING TRANSLATION REGULATORY FACTOR 1)
- LOC4344544 (MA3 DOMAIN-CONTAINING TRANSLATION REGULATORY FACTOR 1)

MapMan bin: Multi-process regulation > TOR (Target Of Rapamycin) signalling > TOR kinase substrates > TOR-dependent regulatory protein (MRF) of protein translation
Identifier: 27.10.2.2
Parent bin: Multi-process regulation > TOR (Target Of Rapamycin) signalling > TOR kinase substrates
